Organism: Nicotiana sylvestris
Source: PlantRegMap

Genes with the motif in their promoter (181):
LOC104210383, LOC104210409, LOC104210726, LOC104211082, LOC104211107, LOC104211160, LOC104211213, LOC104211286, LOC104211502, LOC104211571, LOC104211642, LOC104211718, LOC104211964, LOC104211979, LOC104212518, LOC104213063, LOC104213112, LOC104213232, LOC104213398, LOC104213407, LOC104213594, LOC104213669, LOC104213884, LOC104214340, LOC104214857,
LOC104215093, LOC104215102, LOC104216444, LOC104216520, LOC104216770, LOC104216787, LOC104216819, LOC104217052, LOC104217508, LOC104217647, LOC104217672, LOC104218439, LOC104218479, LOC104218527, LOC104218723, LOC104218770, LOC104218975, LOC104219641, LOC104219793, LOC104219806, LOC104219846, LOC104219874, LOC104219931, LOC104220549, LOC104221200,
LOC104221220, LOC104221366, LOC104221488, LOC104221515, LOC104221790, LOC104221923, LOC104221955, LOC104222276, LOC104222942, LOC104223123, LOC104223176, LOC104223475, LOC104223493, LOC104223567, LOC104223932, LOC104224154, LOC104224295, LOC104224329, LOC104224342, LOC104224437, LOC104224599, LOC104224811, LOC104225030, LOC104226423, LOC104226493,
LOC104226724, LOC104227544, LOC104227975, LOC104228133, LOC104228381, LOC104228385, LOC104228411, LOC104228587, LOC104228699, LOC104228723, LOC104229000, LOC104229110, LOC104229165, LOC104229170, LOC104229300, LOC104229589, LOC104229637, LOC104229864, LOC104229984, LOC104230777, LOC104230888, LOC104230957, LOC104231077, LOC104231561, LOC104232290,
LOC104233074, LOC104233168, LOC104233198, LOC104233200, LOC104233425, LOC104233646, LOC104234050, LOC104234368, LOC104234369, LOC104234487, LOC104234495, LOC104234506, LOC104234688, LOC104235342, LOC104235646, LOC104235728, LOC104235898, LOC104236129, LOC104236222, LOC104236290, LOC104236366, LOC104236763, LOC104237307, LOC104237651, LOC104238009,
LOC104238355, LOC104238725, LOC104239126, LOC104239163, LOC104239574, LOC104239972, LOC104240334, LOC104241157, LOC104241219, LOC104241797, LOC104241814, LOC104241951, LOC104241976, LOC104242034, LOC104242101, LOC104242104, LOC104242399, LOC104242573, LOC104242998, LOC104243267, LOC104243337, LOC104244170, LOC104244534, LOC104244653, LOC104244726,
LOC104244757, LOC104244989, LOC104245047, LOC104245309, LOC104245371, LOC104245470, LOC104246072, LOC104246187, LOC104246512, LOC104246569, LOC104246913, LOC104246942, LOC104247235, LOC104247548, LOC104247699, LOC104247732, LOC104248220, LOC104248249, LOC104248320, LOC104248414, LOC104249276, LOC104249397, LOC104249522, LOC104249625, LOC104249688,
LOC104249753, LOC104249834, LOC104250101, TRNAI-UAU, TRNAK-CUU, TRNAL-UAA

Regulon: LOC104239997 targets
